Phenylalanine, tyrosine and tryptophan biosynthesis - Burkholderia arboris
KEGG pathway bari00400
Organism: Burkholderia arboris (Prokaryotes > Bacteria > Betaproteobacteria > Burkholderia)
Genes are placed on KEGG's reference pathway by orthology. The organism may not use every step.
Class: Metabolism > Amino acid metabolism

## Shikimate pathway, phosphoenolpyruvate + erythrose-4P => chorismate (module M00022, complete in this genome)
Step 1: Phosphoenolpyruvate + D-Erythrose 4-phosphate => 2-Dehydro-3-deoxy-D-arabino-heptonate 7-phosphate. Phosphoenolpyruvate + D-Erythrose 4-phosphate + H2O <=> 2-Dehydro-3-deoxy-D-arabino-heptonate 7-phosphate + Orthophosphate (R01826, EC 2.5.1.54). Catalysed by 3-deoxy-7-phosphoheptulonate synthase: aroG (NLX30_03565), NLX30_23380, NLX30_26730.
Step 2: 2-Dehydro-3-deoxy-D-arabino-heptonate 7-phosphate => 3-Dehydroquinate. 2-Dehydro-3-deoxy-D-arabino-heptonate 7-phosphate <=> 3-Dehydroquinate + Orthophosphate (R03083, EC 4.2.3.4). Catalysed by 3-dehydroquinate synthase: aroB (NLX30_01805).
Step 3: 3-Dehydroquinate <=> 3-Dehydroshikimate. 3-Dehydroquinate <=> 3-Dehydroshikimate + H2O (R03084, EC 4.2.1.10). Catalysed by 3-dehydroquinate dehydratase II: aroQ (NLX30_02885), aroQ (NLX30_24600).
Step 4: 3-Dehydroshikimate <=> Shikimate. Shikimate + NADP+ <=> 3-Dehydroshikimate + NADPH + H+ (R02413, EC 1.1.1.25). Catalysed by shikimate dehydrogenase: aroE (NLX30_02915).
Step 5: Shikimate => Shikimate 3-phosphate. ATP + Shikimate <=> ADP + Shikimate 3-phosphate (R02412, EC 2.7.1.71). Catalysed by shikimate kinase: aroK (NLX30_01800), NLX30_26770.
Step 6: Shikimate 3-phosphate <=> 5-O-(1-Carboxyvinyl)-3-phosphoshikimate. Phosphoenolpyruvate + Shikimate 3-phosphate <=> Orthophosphate + 5-O-(1-Carboxyvinyl)-3-phosphoshikimate (R03460, EC 2.5.1.19). Catalysed by 3-phosphoshikimate 1-carboxyvinyltransferase: aroA (NLX30_05320).
Step 7: 5-O-(1-Carboxyvinyl)-3-phosphoshikimate => Chorismate. 5-O-(1-Carboxyvinyl)-3-phosphoshikimate <=> Chorismate + Orthophosphate (R01714, EC 4.2.3.5). Catalysed by chorismate synthase: aroC (NLX30_07855).

## Tryptophan biosynthesis, chorismate => tryptophan (module M00023, complete in this genome)
Step 1: Chorismate => Anthranilate. Chorismate + Ammonia <=> Anthranilate + Pyruvate + H2O (R00985, EC 4.1.3.27). Catalysed by anthranilate synthase component I: trpE (NLX30_02505); anthranilate synthase component II: NLX30_02500. Alternatively: Chorismate + L-Glutamine <=> Anthranilate + Pyruvate + L-Glutamate (R00986, EC 4.1.3.27). Catalysed by anthranilate synthase component I: trpE; anthranilate synthase component II: NLX30_02500.
Step 2: Anthranilate <=> N-(5-Phospho-D-ribosyl)anthranilate. N-(5-Phospho-D-ribosyl)anthranilate + Diphosphate <=> Anthranilate + 5-Phospho-alpha-D-ribose 1-diphosphate (R01073, EC 2.4.2.18). Catalysed by anthranilate phosphoribosyltransferase: trpD (NLX30_02495).
Step 3: N-(5-Phospho-D-ribosyl)anthranilate <=> 1-(2-Carboxyphenylamino)-1-deoxy-D-ribulose 5-phosphate (R03509, EC 5.3.1.24). Catalysed by phosphoribosylanthranilate isomerase: NLX30_33465.
Step 4: 1-(2-Carboxyphenylamino)-1-deoxy-D-ribulose 5-phosphate <=> Indoleglycerol phosphate. 1-(2-Carboxyphenylamino)-1-deoxy-D-ribulose 5-phosphate <=> Indoleglycerol phosphate + CO2 + H2O (R03508, EC 4.1.1.48). Catalysed by indole-3-glycerol phosphate synthase: trpC (NLX30_02490).
Step 5: Indoleglycerol phosphate <=> L-Tryptophan. L-Serine + Indoleglycerol phosphate <=> L-Tryptophan + D-Glyceraldehyde 3-phosphate + H2O (R02722, EC 4.2.1.20). Catalysed by tryptophan synthase alpha chain: trpA (NLX30_33450); tryptophan synthase beta chain: trpB (NLX30_33460).

## Phenylalanine biosynthesis, chorismate => phenylpyruvate => phenylalanine (module M00024, complete in this genome)
Step 1: Chorismate <=> Prephenate (R01715, EC 5.4.99.5). Catalysed by chorismate mutase: NLX30_04995; chorismate mutase / prephenate dehydratase: pheA (NLX30_05310), pheA (NLX30_26780).
Step 2: Prephenate => Phenylpyruvate. Prephenate <=> Phenylpyruvate + H2O + CO2 (R01373, EC 4.2.1.51, 4.2.1.91). Catalysed by cyclohexadienyl dehydratase: NLX30_00545; chorismate mutase / prephenate dehydratase: pheA.
Step 3: Phenylpyruvate <=> L-Phenylalanine. L-Phenylalanine + 2-Oxoglutarate <=> Phenylpyruvate + L-Glutamate (R00694, EC 2.6.1.57, 2.6.1.9). Catalysed by histidinol-phosphate aminotransferase: hisC (NLX30_01980), hisC (NLX30_16230), NLX30_35820; aromatic-amino-acid transaminase: NLX30_12980, NLX30_31165.

## Tyrosine biosynthesis, chorismate => HPP => tyrosine (module M00025, complete in this genome)
Step 1: Chorismate <=> Prephenate. Reaction R01715 (NLX30_04995, pheA), as in step 1 of module M00024.
Step 2: Prephenate <=> 3-(4-Hydroxyphenyl)pyruvate. Prephenate + NAD+ <=> 3-(4-Hydroxyphenyl)pyruvate + CO2 + NADH + H+ (R01728, EC 1.3.1.12). Catalysed by prephenate dehydrogenase: NLX30_05315.
Step 3: 3-(4-Hydroxyphenyl)pyruvate <=> L-Tyrosine. L-Tyrosine + 2-Oxoglutarate <=> 3-(4-Hydroxyphenyl)pyruvate + L-Glutamate (R00734, EC 2.6.1.57, 2.6.1.9). Catalysed by histidinol-phosphate aminotransferase: hisC, NLX30_35820; aromatic-amino-acid transaminase: NLX30_12980, NLX30_31165.

## Further reactions
- Prephenate => L-Arogenate. Oxaloacetate + L-Arogenate <=> L-Aspartate + Prephenate (R01731, EC 2.6.1.57). Catalysed by aromatic-amino-acid transaminase: NLX30_12980, NLX30_31165.
- L-Arogenate => L-Phenylalanine. L-Arogenate <=> L-Phenylalanine + H2O + CO2 (R00691, EC 4.2.1.51, 4.2.1.91). Catalysed by cyclohexadienyl dehydratase: NLX30_00545; chorismate mutase / prephenate dehydratase: pheA.
- 3-Dehydroshikimate => 3,4-Dihydroxybenzoate. 3-Dehydroshikimate <=> 3,4-Dihydroxybenzoate + H2O (R01627, EC 4.2.1.118). Catalysed by 3-dehydroshikimate dehydratase: NLX30_24595.
- Shikimate <=> 3-Dehydroshikimate. Shikimate + NAD+ <=> 3-Dehydroshikimate + NADH + H+ (R06847, EC 1.1.1.24). Catalysed by quinate/shikimate dehydrogenase (NAD+): NLX30_24605.
- Chorismate => 3-Hydroxybenzoate. Chorismate <=> 3-Hydroxybenzoate + Pyruvate (R10597, EC 4.1.3.45). Catalysed by chorismate lyase / 3-hydroxybenzoate synthase: NLX30_15985.
- Indoleglycerol phosphate <=> Indole. Indoleglycerol phosphate <=> Indole + D-Glyceraldehyde 3-phosphate (R02340, EC 4.2.1.20). Catalysed by tryptophan synthase alpha chain: trpA; tryptophan synthase beta chain: trpB.
- Indole => L-Tryptophan. L-Serine + Indole <=> L-Tryptophan + H2O (R00674, EC 4.2.1.20). Catalysed by tryptophan synthase alpha chain: trpA; tryptophan synthase beta chain: trpB.
- L-Phenylalanine => L-Tyrosine. Tetrahydrobiopterin + L-Phenylalanine + Oxygen <=> Dihydrobiopterin + L-Tyrosine + H2O (R01795, EC 1.14.16.1). Catalysed by phenylalanine-4-hydroxylase: phhA (NLX30_00400).
- Quinate <=> 3-Dehydroquinate. Quinate + NAD+ <=> 3-Dehydroquinate + NADH + H+ (R01872, EC 1.1.1.24). Catalysed by quinate/shikimate dehydrogenase (NAD+): NLX30_24605.

## Modules complete in this genome
- Shikimate pathway, phosphoenolpyruvate + erythrose-4P => chorismate (M00022)
- Tryptophan biosynthesis, chorismate => tryptophan (M00023)
- Phenylalanine biosynthesis, chorismate => phenylpyruvate => phenylalanine (M00024)
- Tyrosine biosynthesis, chorismate => HPP => tyrosine (M00025)
